One subsystem of Path2Models BMID000000142380, a genome-scale metabolic model of uncultured Sulfuricurvum sp. RIFRC-1: 2 reactions and 2 genes.
The model assigns no subsystems; reactions are grouped by the KEGG pathway of their KEGG reaction, so a group may be only a fragment of its pathway. Arrows are two-way because the pipeline did not curate directions.

reaction | equation | compartment | EC | gene rule | PMID
Long-chain-fatty-acid:[acyl-carrier-protein] ligase (AMP-forming) | ATP + oleate + holo-[acyl-carrier protein] <-> diphosphate(3-) + AMP + acyl-[acyl-carrier protein] | intracellular | 6.2.1.20 | B649_11460 | -
Palmitate:CoA ligase (AMP-forming) | diphosphate(3-) + AMP + palmitoyl-CoA <-> palmitate + CoA + ATP | intracellular | 6.2.1.12, 6.2.1.3 | B649_01125 | -

Subsystem: Fatty acid degradation